Target: Ido2
Organism: Mus musculus (translated from human by orthology)
Evidence: text mining, prediction, high-throughput screens or automatic expansion of pathway diagrams; not curated as such by hand
Identifier: Q8R0V5
Protein name: Indoleamine 2,3-dioxygenase 2

Text-mined or predicted regulation:
1. Transcription factors without a cited paper, each regulates transcription of Ido2: Cebpa, Ctcf, Egr1, Foxa1, Gata2, Hnf4a, Sox2, Tfap2c [PAZAR, DoRothEA confidence D]; Creb3, Irf1, Irf9 [ReMap, DoRothEA confidence D]; Stat1 [PAZAR, ReMap, DoRothEA confidence B]; Tp53 [HOCOMOCO, JASPAR, PAZAR, DoRothEA confidence C]